Organism: Quercus suber

Inferred computationally, by protein orthology, from the curated rice pathway; names of forms and residue numbers follow that pathway's proteins.

Steps (the source gives no order; links and order are inferred where one step's product is used by another):

(1) Expression of OsNAC2
Outputs: gene-CFP56_62029
Location: nucleoplasm
Activators (+): ABA
Where:
  ABA = (+)-abscisate
Leads to: step 3

(2) Transcription of OsNAC1/OMTN1 in response to salinity
Outputs: gene-CFP56_62029
Location: nucleoplasm
Leads to: step 3

(3) Expression of OsWRKY17
Outputs: gene-CFP56_46576
Location: nucleoplasm
Inhibited by: gene-CFP56_62029

(4) Expression of OsSAPK1
Outputs: SAPK1 (gene-CFP56_51453)
Location: nucleoplasm

(5) Expression of MPK5
Outputs: MPK5 (gene-CFP56_33001)
Location: nucleoplasm

(6) Expression of MPK8
Outputs: MPK8 (gene-CFP56_61119)
Location: nucleoplasm

(7) Expression of MPK15
Outputs: MPK15 (gene-CFP56_51318)
Location: nucleoplasm

(8) Expression of OsERF096
Outputs: gene-CFP56_42482
Location: nucleoplasm

(9) Expression of OsERF101 (OsRAP2.6)
Outputs: Homologues of OsERF101
Location: nucleoplasm
Where:
  Homologues of OsERF101 = any of gene-CFP56_18246, gene-CFP56_46862

(10) Expression of SNAC2 (OsNAC6)
Outputs: SNAC2 (OsNAC6) (LOC112035692)
Location: nucleoplasm
Activators (+): sodium chloride | gene-CFP56_05220

(11) Expression of ACA7
Outputs: ACA7 (gene-CFP56_26638)
Location: plasma membrane
Inhibited by: gene-CFP56_05220 [nucleoplasm]

(12) Transcription of OsNAC10 in response to salinity
Outputs: gene-CFP56_15758
Location: nucleoplasm

(13) Transcription of ONAC131 in response to salinity
Outputs: gene-CFP56_15758
Location: nucleoplasm
Activators (+): Homologues of OsDRAP1 (aka ERF48, OsERF48)
Where:
  Homologues of OsDRAP1 (aka ERF48, OsERF48) = any of gene-CFP56_06769, gene-CFP56_51046

Members (15): LOC112035692, gene-CFP56_05220, gene-CFP56_06769, gene-CFP56_15758, gene-CFP56_18246, gene-CFP56_26638, gene-CFP56_33001, gene-CFP56_42482, gene-CFP56_46576, gene-CFP56_46862, gene-CFP56_51046, gene-CFP56_51318, gene-CFP56_51453, gene-CFP56_61119, gene-CFP56_62029

These steps make up the pathway: TF network involved in salinity response
Plant Reactome R-QSU-9766881

Parent pathway: Response to salinity